Pathway: Vancomycin resistance - Trabulsiella odontotermitis
KEGG pathway toe01502
Organism: Trabulsiella odontotermitis (Prokaryotes > Bacteria > Enterobacteria > Trabulsiella)
The steps and any description are KEGG's general ones. This genome's genes are matched to them by orthology.
Class: Human Diseases > Drug resistance: antimicrobial

Genes
  mraY (QMG90_17770): phospho-N-acetylmuramoyl-pentapeptide-transferase [K01000; EC 2.7.8.13]
  dadX (QMG90_12525): catabolic alanine racemase DadX [K01775; EC 5.1.1.1]
  alr (QMG90_20440): alanine racemase [K01775; EC 5.1.1.1]
  ddlA (QMG90_16700): D-alanine--D-alanine ligase [K01921; EC 6.3.2.4]
  QMG90_17745: D-alanine--D-alanine ligase [K01921; EC 6.3.2.4]
  murF (QMG90_17775): UDP-N-acetylmuramoyl-tripeptide--D-alanyl-D-alanine ligase [K01929; EC 6.3.2.10]
  murG (QMG90_17755): undecaprenyldiphospho-muramoylpentapeptide beta-N-acetylglucosaminyltransferase [K02563; EC 2.4.1.227]
